Organism: Puccinia graminis f. sp. tritici. Proteins placed by automatic annotation (unreviewed entries).

Other members. Genes: PGT21_019014 (A0A5B0LMR8), PGT21_018327 (A0A5B0NAI4)

Pathway: L-alanine degradation via transaminase pathway (amino-acid degradation) in Puccinia graminis f. sp. tritici.
